A KEGG organism pathway
Organism: Phytophthora sojae (Eukaryotes > Protists > Stramenopiles > Oomycetes)
Derived from the reference map by orthology, which does not show that the pathway is active here.

Reaction sequence 1
(1) L-Leucine <=> 4-Methyl-2-oxopentanoate. L-Leucine + 2-Oxoglutarate <=> 4-Methyl-2-oxopentanoate + L-Glutamate (R01090, EC 2.6.1.42). Catalysed by branched-chain amino acid aminotransferase: PHYSODRAFT_349622.
(2) 4-Methyl-2-oxopentanoate + Enzyme N6-(lipoyl)lysine => [Dihydrolipoyllysine-residue (2-methylpropanoyl)transferase] S-(3-methylbutanoyl)dihydrolipoyllysine. 4-Methyl-2-oxopentanoate + Thiamin diphosphate <=> 3-Methyl-1-hydroxybutyl-ThPP + CO2 (R07601, EC 1.2.4.4). Catalysed by 2-oxoisovalerate dehydrogenase E1 component subunit alpha: PHYSODRAFT_556912; 2-oxoisovalerate dehydrogenase E1 component subunit beta: PHYSODRAFT_561567. Then: 3-Methyl-1-hydroxybutyl-ThPP + Enzyme N6-(lipoyl)lysine <=> [Dihydrolipoyllysine-residue (2-methylpropanoyl)transferase] S-(3-methylbutanoyl)dihydrolipoyllysine + Thiamin diphosphate (R07602, EC 1.2.4.4). Catalysed by 2-oxoisovalerate dehydrogenase E1 component subunit alpha: PHYSODRAFT_556912; 2-oxoisovalerate dehydrogenase E1 component subunit beta: PHYSODRAFT_561567.
(3) [Dihydrolipoyllysine-residue (2-methylpropanoyl)transferase] S-(3-methylbutanoyl)dihydrolipoyllysine => 3-Methylbutanoyl-CoA + Enzyme N6-(dihydrolipoyl)lysine. 3-Methylbutanoyl-CoA + Enzyme N6-(dihydrolipoyl)lysine <=> CoA + [Dihydrolipoyllysine-residue (2-methylpropanoyl)transferase] S-(3-methylbutanoyl)dihydrolipoyllysine (R04097, EC 2.3.1.168). Catalysed by 2-oxoisovalerate dehydrogenase E2 component (dihydrolipoyl transacylase): PHYSODRAFT_334040.
(4) Enzyme N6-(dihydrolipoyl)lysine => Enzyme N6-(lipoyl)lysine. Enzyme N6-(dihydrolipoyl)lysine + NAD+ <=> Enzyme N6-(lipoyl)lysine + NADH + H+ (R07618, EC 1.8.1.4). Catalysed by dihydrolipoyl dehydrogenase: PHYSODRAFT_556052.
(5) From the product of step 3: 3-Methylbutanoyl-CoA => 3-Methylcrotonyl-CoA. 3-Methylbutanoyl-CoA + FAD <=> 3-Methylcrotonyl-CoA + FADH2 (R04095, EC 1.3.8.4, 1.3.8.7). Catalysed by acyl-CoA dehydrogenase: PHYSODRAFT_354429, PHYSODRAFT_557078; isovaleryl-CoA dehydrogenase: PHYSODRAFT_553331.
(6) 3-Methylcrotonyl-CoA => 3-Methylglutaconyl-CoA. ATP + 3-Methylcrotonyl-CoA + HCO3- <=> ADP + Orthophosphate + 3-Methylglutaconyl-CoA (R04138, EC 6.4.1.4). Catalysed by 3-methylcrotonyl-CoA carboxylase alpha subunit: PHYSODRAFT_566334; 3-methylcrotonyl-CoA carboxylase beta subunit: PHYSODRAFT_565421.
(7) 3-Methylglutaconyl-CoA <=> (S)-3-Hydroxy-3-methylglutaryl-CoA. (S)-3-Hydroxy-3-methylglutaryl-CoA <=> 3-Methylglutaconyl-CoA + H2O (R02085, EC 4.2.1.18). Catalysed by methylglutaconyl-CoA hydratase: PHYSODRAFT_538611.
(8) (S)-3-Hydroxy-3-methylglutaryl-CoA => Acetoacetate. (S)-3-Hydroxy-3-methylglutaryl-CoA <=> Acetyl-CoA + Acetoacetate (R01360, EC 4.1.3.4). Catalysed by hydroxymethylglutaryl-CoA lyase: PHYSODRAFT_315765.

Reaction sequence 2 (genes listed for only part of it)
(1) Propanoyl-CoA => (S)-Methylmalonyl-CoA. ATP + Propanoyl-CoA + HCO3- <=> ADP + Orthophosphate + (S)-Methylmalonyl-CoA (R01859, EC 6.4.1.3). Catalysed by propionyl-CoA carboxylase alpha subunit: PHYSODRAFT_352373; propionyl-CoA carboxylase beta subunit: PHYSODRAFT_353994.
(2) (S)-Methylmalonyl-CoA <=> (R)-Methylmalonyl-CoA. Reaction R02765. No gene is listed for this step.
(3) (R)-Methylmalonyl-CoA <=> Succinyl-CoA (R00833, EC 5.4.99.2). Catalysed by methylmalonyl-CoA mutase: PHYSODRAFT_542262.

Further reactions
* 3-Methyl-2-oxobutanoic acid + Thiamin diphosphate => 2-Methyl-1-hydroxypropyl-ThPP. 3-Methyl-2-oxobutanoic acid + Thiamin diphosphate <=> 2-Methyl-1-hydroxypropyl-ThPP + CO2 (R07599, EC 1.2.4.4). Catalysed by 2-oxoisovalerate dehydrogenase E1 component subunit alpha: PHYSODRAFT_556912; 2-oxoisovalerate dehydrogenase E1 component subunit beta: PHYSODRAFT_561567.
* 2-Methyl-1-hydroxypropyl-ThPP + Enzyme N6-(lipoyl)lysine <=> [Dihydrolipoyllysine-residue (2-methylpropanoyl)transferase] S-(2-methylpropanoyl)dihydrolipoyllysine + Thiamin diphosphate (R07600, EC 1.2.4.4). Catalysed by 2-oxoisovalerate dehydrogenase E1 component subunit alpha: PHYSODRAFT_556912; 2-oxoisovalerate dehydrogenase E1 component subunit beta: PHYSODRAFT_561567.
* (S)-3-Methyl-2-oxopentanoic acid + Thiamin diphosphate => 2-Methyl-1-hydroxybutyl-ThPP. (S)-3-Methyl-2-oxopentanoic acid + Thiamin diphosphate <=> 2-Methyl-1-hydroxybutyl-ThPP + CO2 (R07603, EC 1.2.4.4). Catalysed by 2-oxoisovalerate dehydrogenase E1 component subunit alpha: PHYSODRAFT_556912; 2-oxoisovalerate dehydrogenase E1 component subunit beta: PHYSODRAFT_561567.
* Enzyme N6-(lipoyl)lysine + 2-Methyl-1-hydroxybutyl-ThPP => [Dihydrolipoyllysine-residue (2-methylpropanoyl)transferase] S-(2-methylbutanoyl)dihydrolipoyllysine + Thiamin diphosphate. 2-Methyl-1-hydroxybutyl-ThPP + Enzyme N6-(lipoyl)lysine <=> [Dihydrolipoyllysine-residue (2-methylpropanoyl)transferase] S-(2-methylbutanoyl)dihydrolipoyllysine + Thiamin diphosphate (R07604, EC 1.2.4.4). Catalysed by 2-oxoisovalerate dehydrogenase E1 component subunit alpha: PHYSODRAFT_556912; 2-oxoisovalerate dehydrogenase E1 component subunit beta: PHYSODRAFT_561567.
* [Dihydrolipoyllysine-residue (2-methylpropanoyl)transferase] S-(2-methylbutanoyl)dihydrolipoyllysine => (S)-2-Methylbutanoyl-CoA + Enzyme N6-(dihydrolipoyl)lysine. (S)-2-Methylbutanoyl-CoA + Enzyme N6-(dihydrolipoyl)lysine <=> CoA + [Dihydrolipoyllysine-residue (2-methylpropanoyl)transferase] S-(2-methylbutanoyl)dihydrolipoyllysine (R03174, EC 2.3.1.168). Catalysed by 2-oxoisovalerate dehydrogenase E2 component (dihydrolipoyl transacylase): PHYSODRAFT_334040.
* (S)-2-Methylbutanoyl-CoA => 2-Methylbut-2-enoyl-CoA. (S)-2-Methylbutanoyl-CoA + Acceptor <=> 2-Methylbut-2-enoyl-CoA + Reduced acceptor (R03172, EC 1.3.8.1, 1.3.8.5, 1.3.8.7). Catalysed by butyryl-CoA dehydrogenase: PHYSODRAFT_489469; acyl-CoA dehydrogenase: PHYSODRAFT_354429, PHYSODRAFT_557078; short-chain 2-methylacyl-CoA dehydrogenase: PHYSODRAFT_350120, PHYSODRAFT_351306.
* 2-Methylbut-2-enoyl-CoA => (2S,3S)-3-Hydroxy-2-methylbutanoyl-CoA. (2S,3S)-3-Hydroxy-2-methylbutanoyl-CoA <=> 2-Methylbut-2-enoyl-CoA + H2O (R04204, EC 4.2.1.17). Catalysed by enoyl-CoA hydratase: PHYSODRAFT_285389; enoyl-CoA hydratase / long-chain 3-hydroxyacyl-CoA dehydrogenase: PHYSODRAFT_355849.
* (2S,3S)-3-Hydroxy-2-methylbutanoyl-CoA <=> 2-Methylacetoacetyl-CoA. (2S,3S)-3-Hydroxy-2-methylbutanoyl-CoA + NAD+ <=> 2-Methylacetoacetyl-CoA + NADH + H+ (R04203, EC 1.1.1.178, 1.1.1.35). Catalysed by 3-hydroxyacyl-CoA dehydrogenase: PHYSODRAFT_565338; 3-hydroxyacyl-CoA dehydrogenase / 3-hydroxy-2-methylbutyryl-CoA dehydrogenase: PHYSODRAFT_284787.
* 2-Methylacetoacetyl-CoA => Propanoyl-CoA + Acetyl-CoA. Propanoyl-CoA + Acetyl-CoA <=> CoA + 2-Methylacetoacetyl-CoA (R00927, EC 2.3.1.16). Catalysed by acetyl-CoA acyltransferase 2: PHYSODRAFT_480767; acetyl-CoA acyltransferase: PHYSODRAFT_559946; acetyl-CoA acyltransferase 1: PHYSODRAFT_340572.
* Acetyl-CoA <=> Acetoacetyl-CoA. 2 Acetyl-CoA <=> CoA + Acetoacetyl-CoA (R00238, EC 2.3.1.16, 2.3.1.9). Catalysed by acetyl-CoA C-acetyltransferase: PHYSODRAFT_557251; acetyl-CoA acyltransferase 2: PHYSODRAFT_480767; acetyl-CoA acyltransferase: PHYSODRAFT_559946; acetyl-CoA acyltransferase 1: PHYSODRAFT_340572.
* Acetyl-CoA + Acetoacetyl-CoA => (S)-3-Hydroxy-3-methylglutaryl-CoA. (S)-3-Hydroxy-3-methylglutaryl-CoA + CoA <=> Acetyl-CoA + H2O + Acetoacetyl-CoA (R01978, EC 2.3.3.10). Catalysed by hydroxymethylglutaryl-CoA synthase: PHYSODRAFT_516045.
* [Dihydrolipoyllysine-residue (2-methylpropanoyl)transferase] S-(2-methylpropanoyl)dihydrolipoyllysine => 2-Methylpropanoyl-CoA + Enzyme N6-(dihydrolipoyl)lysine. 2-Methylpropanoyl-CoA + Enzyme N6-(dihydrolipoyl)lysine <=> CoA + [Dihydrolipoyllysine-residue (2-methylpropanoyl)transferase] S-(2-methylpropanoyl)dihydrolipoyllysine (R02662, EC 2.3.1.168). Catalysed by 2-oxoisovalerate dehydrogenase E2 component (dihydrolipoyl transacylase): PHYSODRAFT_334040.
* 2-Methylpropanoyl-CoA => 2-Methylprop-2-enoyl-CoA. 2-Methylpropanoyl-CoA + Acceptor <=> 2-Methylprop-2-enoyl-CoA + Reduced acceptor (R02661, EC 1.3.8.1, 1.3.8.5, 1.3.8.7). Catalysed by butyryl-CoA dehydrogenase: PHYSODRAFT_489469; acyl-CoA dehydrogenase: PHYSODRAFT_354429, PHYSODRAFT_557078; short-chain 2-methylacyl-CoA dehydrogenase: PHYSODRAFT_350120, PHYSODRAFT_351306.
* 2-Methylprop-2-enoyl-CoA => (S)-3-Hydroxyisobutyryl-CoA. 2-Methylprop-2-enoyl-CoA + H2O <=> (S)-3-Hydroxyisobutyryl-CoA (R04224, EC 4.2.1.17). Catalysed by enoyl-CoA hydratase: PHYSODRAFT_285389; enoyl-CoA hydratase / long-chain 3-hydroxyacyl-CoA dehydrogenase: PHYSODRAFT_355849.
* (S)-3-Hydroxyisobutyryl-CoA => (S)-3-Hydroxyisobutyrate. (S)-3-Hydroxyisobutyryl-CoA + H2O <=> CoA + (S)-3-Hydroxyisobutyrate (R05064, EC 3.1.2.4). Catalysed by 3-hydroxyisobutyryl-CoA hydrolase: PHYSODRAFT_554783.
* (S)-3-Hydroxyisobutyrate <=> (S)-Methylmalonate semialdehyde. (S)-3-Hydroxyisobutyrate + NAD+ <=> (S)-Methylmalonate semialdehyde + NADH + H+ (R05066, EC 1.1.1.31). Catalysed by 3-hydroxyisobutyrate dehydrogenase: PHYSODRAFT_284006, PHYSODRAFT_311120, PHYSODRAFT_320693, PHYSODRAFT_353893.
* (S)-Methylmalonate semialdehyde => Methylmalonate. (S)-Methylmalonate semialdehyde + NAD+ + H2O <=> Methylmalonate + NADH + H+ (R03869, EC 1.2.1.3). Catalysed by aldehyde dehydrogenase (NAD+): PHYSODRAFT_256563, PHYSODRAFT_352984, PHYSODRAFT_353899, PHYSODRAFT_483906, PHYSODRAFT_501339, PHYSODRAFT_541556, PHYSODRAFT_556984; aldehyde dehydrogenase family 7 member A1: PHYSODRAFT_353879.
* Methylmalonate => (R)-Methylmalonyl-CoA. Methylmalonate + CoA + ATP <=> (R)-Methylmalonyl-CoA + AMP + Diphosphate (R03383, EC 6.2.1.-). Catalysed by malonyl-CoA/methylmalonyl-CoA synthetase: PHYSODRAFT_555724.
* 3-Methylcrotonyl-CoA <=> 3-Hydroxyisovaleryl-CoA. 3-Hydroxyisovaleryl-CoA <=> 3-Methylcrotonyl-CoA + H2O (R04137, EC 4.2.1.17). Catalysed by enoyl-CoA hydratase: PHYSODRAFT_285389; enoyl-CoA hydratase / long-chain 3-hydroxyacyl-CoA dehydrogenase: PHYSODRAFT_355849.
* Acetoacetate <=> Acetoacetyl-CoA. Succinyl-CoA + Acetoacetate <=> Succinate + Acetoacetyl-CoA (R00410, EC 2.8.3.5). Catalysed by 3-oxoacid CoA-transferase: PHYSODRAFT_350484.
* L-Valine <=> 3-Methyl-2-oxobutanoic acid. L-Valine + 2-Oxoglutarate <=> 3-Methyl-2-oxobutanoic acid + L-Glutamate (R01214, EC 2.6.1.42). Catalysed by branched-chain amino acid aminotransferase: PHYSODRAFT_349622.
* 2-Methyl-3-oxopropanoate => Propanoyl-CoA. 2-Methyl-3-oxopropanoate + CoA + NAD+ <=> Propanoyl-CoA + CO2 + NADH + H+ (R00922, EC 1.2.1.27). Catalysed by malonate-semialdehyde dehydrogenase (acetylating) / methylmalonate-semialdehyde dehydrogenase: PHYSODRAFT_354299.
* L-Isoleucine <=> (S)-3-Methyl-2-oxopentanoic acid. L-Isoleucine + 2-Oxoglutarate <=> (S)-3-Methyl-2-oxopentanoic acid + L-Glutamate (R02199, EC 2.6.1.42). Catalysed by branched-chain amino acid aminotransferase: PHYSODRAFT_349622.
* L-3-Aminoisobutanoate <=> (S)-Methylmalonate semialdehyde. L-3-Aminoisobutanoate + 2-Oxoglutarate <=> (S)-Methylmalonate semialdehyde + L-Glutamate (R04188, EC 2.6.1.22). Catalysed by 4-aminobutyrate aminotransferase / (S)-3-amino-2-methylpropionate transaminase: PHYSODRAFT_315701.

Name of this pathway: Valine, leucine and isoleucine degradation - Phytophthora sojae
KEGG pathway psoj00280
Class: Metabolism > Amino acid metabolism

Modules complete in this genome
* Leucine degradation, leucine => acetoacetate + acetyl-CoA (M00036)
